Pathway: Riboflavin metabolism - Fervidobacterium riparium
KEGG pathway frr00740
Organism: Fervidobacterium riparium (Prokaryotes > Bacteria > Thermotogota > Fervidobacterium)
The steps and any description are KEGG's general ones. This genome's genes are matched to them by orthology.
Class: Metabolism > Metabolism of cofactors and vitamins

Riboflavin biosynthesis, plants and bacteria, GTP => riboflavin/FMN/FAD (module M00125, partly present):
1) GTP => 2,5-Diamino-6-(5-phospho-D-ribosylamino)pyrimidin-4(3H)-one. GTP + 4 H2O <=> Formate + 2,5-Diamino-6-(5-phospho-D-ribosylamino)pyrimidin-4(3H)-one + 2 Orthophosphate (R00425, EC 3.5.4.25). Catalysed by 3,4-dihydroxy 2-butanone 4-phosphate synthase / GTP cyclohydrolase II: IB67_05340.
2) 2,5-Diamino-6-(5-phospho-D-ribosylamino)pyrimidin-4(3H)-one => 5-Amino-6-(5'-phosphoribosylamino)uracil. 2,5-Diamino-6-(5-phospho-D-ribosylamino)pyrimidin-4(3H)-one + H2O <=> 5-Amino-6-(5'-phosphoribosylamino)uracil + Ammonia (R03459, EC 3.5.4.26). Catalysed by diaminohydroxyphosphoribosylaminopyrimidine deaminase / 5-amino-6-(5-phosphoribosylamino)uracil reductase: IB67_05330.
3) 5-Amino-6-(5'-phosphoribosylamino)uracil => 5-Amino-6-(5'-phospho-D-ribitylamino)uracil. 5-Amino-6-(5'-phospho-D-ribitylamino)uracil + NADP+ <=> 5-Amino-6-(5'-phosphoribosylamino)uracil + NADPH + H+ (R03458, EC 1.1.1.193). Catalysed by diaminohydroxyphosphoribosylaminopyrimidine deaminase / 5-amino-6-(5-phosphoribosylamino)uracil reductase: IB67_05330.
4) 5-Amino-6-(5'-phospho-D-ribitylamino)uracil => 5-Amino-6-(1-D-ribitylamino)uracil. Reaction R07280. No gene is listed for this step.
5) New starting compound: D-Ribulose 5-phosphate => L-3,4-Dihydroxybutan-2-one 4-phosphate. D-Ribulose 5-phosphate <=> L-3,4-Dihydroxybutan-2-one 4-phosphate + Formate (R07281, EC 4.1.99.12). Catalysed by 3,4-dihydroxy 2-butanone 4-phosphate synthase / GTP cyclohydrolase II: IB67_05340.
6) 5-Amino-6-(1-D-ribitylamino)uracil + L-3,4-Dihydroxybutan-2-one 4-phosphate => 6,7-Dimethyl-8-(D-ribityl)lumazine. 5-Amino-6-(1-D-ribitylamino)uracil + L-3,4-Dihydroxybutan-2-one 4-phosphate <=> 6,7-Dimethyl-8-(D-ribityl)lumazine + 2 H2O + Orthophosphate (R04457, EC 2.5.1.78). Catalysed by 6,7-dimethyl-8-ribityllumazine synthase: ribH (IB67_05345).
7) 6,7-Dimethyl-8-(D-ribityl)lumazine => Riboflavin. 2 6,7-Dimethyl-8-(D-ribityl)lumazine <=> Riboflavin + 5-Amino-6-(1-D-ribitylamino)uracil (R00066, EC 2.5.1.9). Catalysed by riboflavin synthase: IB67_05335.
8) Riboflavin => FMN. ATP + Riboflavin <=> ADP + FMN (R00549, EC 2.7.1.26). Catalysed by riboflavin kinase / FMN adenylyltransferase: IB67_04465.
9) FMN => FAD. ATP + FMN <=> Diphosphate + FAD (R00161, EC 2.7.7.2). Catalysed by riboflavin kinase / FMN adenylyltransferase: IB67_04465.

Further reactions:
Dimethylallyl diphosphate => Dimethylallyl phosphate. Dimethylallyl diphosphate + H2O <=> Dimethylallyl phosphate + Orthophosphate (R12896, EC 3.6.1.-). Catalysed by ADP-ribose diphosphatase: IB67_09220.
